Adenosylcobalamin biosynthesis in Pseudonocardia ammonioxydans

Class: Cofactor biosynthesis. Proteins placed by automatic annotation (unreviewed entries).

Sub-pathway: cob(II)yrinate a,c-diamide from precorrin-2 (aerobic route)
Step 9 of 10: hydrogenobyrinic acid a,c-diamide synthase (glutamine-hydrolyzing) (EC 6.3.5.9). Genes: cobB (SAMN05216207_104238, A0A1I5G1N2)
  hydrogenobyrinate + 2 L-glutamine + 2 ATP + 2 H2O = hydrogenobyrinate a,c-diamide + 2 L-glutamate + 2 ADP + 2 phosphate + 2 H(+) [RHEA:12544]

Sub-pathway: adenosylcobalamin from cob(II)yrinate a,c-diamide
Step 2 of 7: corrinoid adenosyltransferase (EC 2.5.1.17). Genes: SAMN05216207_101980 (A0A1I5B555)
  2 cob(II)yrinate a,c diamide + reduced [electron-transfer flavoprotein] + 2 ATP = 2 adenosylcob(III)yrinate a,c-diamide + 2 triphosphate + oxidized [electron-transfer flavoprotein] + 3 H(+) [RHEA:11528]
  2 cob(II)alamin + reduced [electron-transfer flavoprotein] + 2 ATP = 2 adenosylcob(III)alamin + 2 triphosphate + oxidized [electron-transfer flavoprotein] + 3 H(+) [RHEA:28671]
Step 7 of 7: adenosylcobinamide-GDP ribazoletransferase (EC 2.7.8.26). Genes: cobS (SAMN05216207_1004198, A0A1I4UNM4)
  alpha-ribazole + adenosylcob(III)inamide-GDP = adenosylcob(III)alamin + GMP + H(+) [RHEA:16049]
  alpha-ribazole 5'-phosphate + adenosylcob(III)inamide-GDP = adenosylcob(III)alamin 5'-phosphate + GMP + H(+) [RHEA:23560]

Not placed at a step:
Member: nicotinate-nucleotide--dimethylbenzimidazole phosphoribosyltransferase (EC 2.4.2.21). Genes: SAMN05216207_1004199 (A0A1I4UPF0)
  5,6-dimethylbenzimidazole + nicotinate beta-D-ribonucleotide = alpha-ribazole 5'-phosphate + nicotinate + H(+) [RHEA:11196]
Other members. Genes: SAMN05216207_1006119 (A0A1I4VJS5), SAMN05216207_1006123 (A0A1I4VJV0), SAMN05216207_1006120 (A0A1I4VJY7), SAMN05216207_102611 (A0A1I5DE71), SAMN05216207_102612 (A0A1I5DEA4), cobQ (SAMN05216207_104235, A0A1I5G1D4), cobD (SAMN05216207_104232, A0A1I5G1L7)
